# Pyruvate metabolism - Brucella intermedia
KEGG pathway oin00620
Organism: Brucella intermedia (Prokaryotes > Bacteria > Alphaproteobacteria > Brucella)
Genes are placed on KEGG's reference pathway by orthology. The organism may not use every step.
Class: Metabolism > Carbohydrate metabolism

## Pyruvate oxidation, pyruvate => acetyl-CoA (module M00307, complete in this genome)
Step 1: Pyruvate + Thiamin diphosphate => 2-(alpha-Hydroxyethyl)thiamine diphosphate. Pyruvate + Thiamin diphosphate <=> 2-(alpha-Hydroxyethyl)thiamine diphosphate + CO2 (R00014, EC 1.2.4.1). Catalysed by pyruvate dehydrogenase E1 component subunit alpha: pdhA (IAR37_09520); pyruvate dehydrogenase E1 component subunit beta: IAR37_09515.
Step 2: 2-(alpha-Hydroxyethyl)thiamine diphosphate + Enzyme N6-(lipoyl)lysine <=> [Dihydrolipoyllysine-residue acetyltransferase] S-acetyldihydrolipoyllysine + Thiamin diphosphate (R03270, EC 1.2.4.1). Catalysed by pyruvate dehydrogenase E1 component subunit alpha: pdhA; pyruvate dehydrogenase E1 component subunit beta: IAR37_09515.
Step 3: [Dihydrolipoyllysine-residue acetyltransferase] S-acetyldihydrolipoyllysine <=> Acetyl-CoA + Enzyme N6-(dihydrolipoyl)lysine. Acetyl-CoA + Enzyme N6-(dihydrolipoyl)lysine <=> CoA + [Dihydrolipoyllysine-residue acetyltransferase] S-acetyldihydrolipoyllysine (R02569, EC 2.3.1.12). Catalysed by pyruvate dehydrogenase E2 component (dihydrolipoyllysine-residue acetyltransferase): IAR37_09510.
  Alternative to steps 1-3: Pyruvate => Acetyl-CoA. Pyruvate + CoA + NAD+ <=> Acetyl-CoA + CO2 + NADH + H+ (R00209, EC 1.2.1.104). Catalysed by pyruvate dehydrogenase E1 component subunit alpha: pdhA; pyruvate dehydrogenase E1 component subunit beta: IAR37_09515; dihydrolipoyl dehydrogenase: IAR37_01510, lpdA (IAR37_09500), lpdA (IAR37_18490); pyruvate dehydrogenase E2 component (dihydrolipoyllysine-residue acetyltransferase): IAR37_09510.
Step 4: Enzyme N6-(dihydrolipoyl)lysine <=> Enzyme N6-(lipoyl)lysine. Enzyme N6-(dihydrolipoyl)lysine + NAD+ <=> Enzyme N6-(lipoyl)lysine + NADH + H+ (R07618, EC 1.8.1.4). Catalysed by dihydrolipoyl dehydrogenase: IAR37_01510, lpdA.

## Phosphate acetyltransferase-acetate kinase pathway, acetyl-CoA => acetate (module M00579, complete in this genome)
Step 1: Acetyl-CoA <=> Acetyl phosphate. Acetyl-CoA + Orthophosphate <=> CoA + Acetyl phosphate (R00230, EC 2.3.1.8). Catalysed by phosphate acetyltransferase: pta (IAR37_18745).
Step 2: Acetyl phosphate <=> Acetate. ATP + Acetate <=> ADP + Acetyl phosphate (R00315, EC 2.7.2.1). Catalysed by acetate kinase: IAR37_15165.

## CAM (Crassulacean acid metabolism), light (module M00169, complete in this genome)
Step 1: (S)-Malate <=> Pyruvate + CO2. (S)-Malate + NADP+ <=> Pyruvate + CO2 + NADPH + H+ (R00216, EC 1.1.1.40). Catalysed by malate dehydrogenase (oxaloacetate-decarboxylating)(NADP+): IAR37_03475, IAR37_09315.
Step 2: Pyruvate <=> Phosphoenolpyruvate. ATP + Pyruvate + Orthophosphate <=> AMP + Phosphoenolpyruvate + Diphosphate (R00206, EC 2.7.9.1). Catalysed by pyruvate, orthophosphate dikinase: IAR37_05770.

## Further reactions
  Oxaloacetate <=> (S)-Malate. (S)-Malate + NAD+ <=> Oxaloacetate + NADH + H+ (R00342, EC 1.1.1.37). Catalysed by malate dehydrogenase: mdh (IAR37_01550).
  Phosphoenolpyruvate => Pyruvate. ATP + Pyruvate <=> ADP + Phosphoenolpyruvate (R00200, EC 2.7.1.40). Catalysed by pyruvate kinase: pyk (IAR37_00410).
  Acetate <=> Acetyl adenylate. ATP + Acetate <=> Diphosphate + Acetyl adenylate (R00316, EC 6.2.1.1). Catalysed by acetyl-CoA synthetase: acs (IAR37_00690), IAR37_15600.
  Acetyl adenylate <=> Acetyl-CoA. Acetyl adenylate + CoA <=> AMP + Acetyl-CoA (R00236, EC 6.2.1.1). Catalysed by acetyl-CoA synthetase: acs, IAR37_15600.
  Acetyl-CoA => Acetoacetyl-CoA. 2 Acetyl-CoA <=> CoA + Acetoacetyl-CoA (R00238, EC 2.3.1.16, 2.3.1.9). Catalysed by acetyl-CoA C-acetyltransferase: IAR37_00505, IAR37_15590, IAR37_15990, IAR37_21505.
  Acetyl-CoA => (S)-Malate. (S)-Malate + CoA <=> Acetyl-CoA + H2O + Glyoxylate (R00472, EC 2.3.3.9). Catalysed by malate synthase: IAR37_13065.
  Pyruvate => Oxaloacetate. ATP + Pyruvate + HCO3- <=> ADP + Orthophosphate + Oxaloacetate (R00344, EC 6.4.1.1). Catalysed by pyruvate carboxylase: pyc (IAR37_00560).
  Acetate <=> Acetyl-CoA. Succinyl-CoA + Acetate <=> Acetyl-CoA + Succinate (R10343, EC 2.8.3.18). Catalysed by succinyl-CoA:acetate CoA-transferase: IAR37_09085.
  Acetyl-CoA => Malonyl-CoA. ATP + Acetyl-CoA + HCO3- <=> ADP + Orthophosphate + Malonyl-CoA (R00742, EC 6.4.1.2). Catalysed by acetyl-CoA carboxylase, biotin carboxylase subunit: accC (IAR37_07930); acetyl-CoA carboxylase carboxyl transferase subunit alpha: IAR37_01665; acetyl-CoA carboxylase carboxyl transferase subunit beta: IAR37_02200; acetyl-CoA carboxylase biotin carboxyl carrier protein: IAR37_07935.
  Acetyl-CoA <=> Acetate. Acetyl-CoA + Propanoate <=> Acetate + Propanoyl-CoA (R00928, EC 2.8.3.1). Catalysed by propionate CoA-transferase: IAR37_01895.
  Acetyl-CoA => alpha-Isopropylmalate. alpha-Isopropylmalate + CoA <=> Acetyl-CoA + 3-Methyl-2-oxobutanoic acid + H2O (R01213, EC 2.3.3.13). Catalysed by 2-isopropylmalate synthase: IAR37_06515, leuA (IAR37_11715), leuA (IAR37_20375).
  (R)-Lactate => Pyruvate. (R)-Lactate + 2 Ferricytochrome c <=> Pyruvate + 2 Ferrocytochrome c + 2 H+ (R00197, EC 1.1.2.4). Catalysed by D-lactate dehydrogenase (cytochrome): IAR37_10875.
  Oxaloacetate <=> Phosphoenolpyruvate. ATP + Oxaloacetate <=> ADP + Phosphoenolpyruvate + CO2 (R00341, EC 4.1.1.49). Catalysed by phosphoenolpyruvate carboxykinase (ATP): IAR37_02120.
  Phosphoenolpyruvate => Pyruvate. Nucleoside triphosphate + Pyruvate <=> NDP + Phosphoenolpyruvate (R02320, EC 2.7.1.40). Catalysed by pyruvate kinase: pyk.
  (S)-Malate <=> Fumarate. (S)-Malate <=> Fumarate + H2O (R01082, EC 4.2.1.2). Catalysed by fumarate hydratase, class I: IAR37_08205; fumarate hydratase, class II: fumC (IAR37_20080).
  (S)-Lactate => Pyruvate. (S)-Lactate + 2 Ferricytochrome c <=> Pyruvate + 2 Ferrocytochrome c + 2 H+ (R00196, EC 1.1.2.3). Catalysed by L-lactate dehydrogenase (cytochrome): IAR37_12200.
  Ethanol <=> Acetaldehyde. Ethanol + NADP+ <=> Acetaldehyde + NADPH + H+ (R00746, EC 1.1.1.2). Catalysed by alcohol dehydrogenase (NADP+): IAR37_18255.
  Acetaldehyde <=> Acetate. Acetaldehyde + NAD+ + H2O <=> Acetate + NADH + H+ (R00710, EC 1.2.1.3). Catalysed by aldehyde dehydrogenase (NAD+): IAR37_12955, IAR37_17395, IAR37_20960.
  Acetaldehyde <=> Acetate. Acetaldehyde + NADP+ + H2O <=> Acetate + NADPH + H+ (R00711, EC 1.2.1.-). Catalysed by aldehyde dehydrogenase: IAR37_04085.
  Ethanol <=> Acetaldehyde. Ethanol + NAD+ <=> Acetaldehyde + NADH + H+ (R00754, EC 1.1.1.1). Catalysed by alcohol dehydrogenase: IAR37_16905; S-(hydroxymethyl)glutathione dehydrogenase / alcohol dehydrogenase: IAR37_03410; alcohol dehydrogenase, propanol-preferring: adhP (IAR37_04090).
  (R)-S-Lactoylglutathione => (R)-Lactate. (R)-S-Lactoylglutathione + H2O <=> Glutathione + (R)-Lactate (R01736, EC 3.1.2.6). Catalysed by hydroxyacylglutathione hydrolase: gloB (IAR37_01585), IAR37_11470.
  (R)-S-Lactoylglutathione <=> Methylglyoxal. (R)-S-Lactoylglutathione <=> Glutathione + Methylglyoxal (R02530, EC 4.4.1.5). Catalysed by lactoylglutathione lyase: IAR37_02990, IAR37_10195.
  Ethanol => Acetaldehyde. Ethanol + Ubiquinone <=> Acetaldehyde + Ubiquinol (R09479, EC 1.1.5.5). Catalysed by alcohol dehydrogenase (quinone), cytochrome c subunit: IAR37_05785.

## Other genes on the map
  IAR37_02735: glyoxylate/hydroxypyruvate reductase
  IAR37_21545: glyoxylate/hydroxypyruvate reductase
  IAR37_07670: zinc-binding dehydrogenase

## Modules complete in this genome
  Phosphate acetyltransferase-acetate kinase pathway, acetyl-CoA => acetate (M00579)
  Pyruvate oxidation, pyruvate => acetyl-CoA (M00307)
  CAM (Crassulacean acid metabolism), light (M00169)
